Pathway: Carbon fixation in photosynthetic organisms - Dermatobacter hominis
KEGG pathway dhi00710
Organism: Dermatobacter hominis (Prokaryotes > Bacteria > Actinomycetota > Dermatobacter)
The steps and any description are KEGG's general ones. This genome's genes are matched to them by orthology.
Only part of this genome's gene assignments is listed here.
Class: Metabolism > Energy metabolism

## CAM (Crassulacean acid metabolism), dark (module M00168, complete in this genome)
1. Phosphoenolpyruvate + CO2 => Oxaloacetate. Orthophosphate + Oxaloacetate <=> H2O + Phosphoenolpyruvate + CO2 (R00345, EC 4.1.1.31). Catalysed by phosphoenolpyruvate carboxylase: ppc (LH044_07065).
2. Oxaloacetate => (S)-Malate. (S)-Malate + NAD+ <=> Oxaloacetate + NADH + H+ (R00342, EC 1.1.1.37). Catalysed by malate dehydrogenase: LH044_10375.

## Reductive pentose phosphate cycle (Calvin cycle) (module M00165, partly present)
1. CO2 + D-Ribulose 1,5-bisphosphate => 3-Phospho-D-glycerate. Reaction R00024.
2. 3-Phospho-D-glycerate => 3-Phospho-D-glyceroyl phosphate. ATP + 3-Phospho-D-glycerate <=> ADP + 3-Phospho-D-glyceroyl phosphate (R01512, EC 2.7.2.3). Catalysed by phosphoglycerate kinase: LH044_04205.
3. 3-Phospho-D-glyceroyl phosphate => D-Glyceraldehyde 3-phosphate. D-Glyceraldehyde 3-phosphate + Orthophosphate + NAD+ <=> 3-Phospho-D-glyceroyl phosphate + NADH + H+ (R01061, EC 1.2.1.12). Catalysed by glyceraldehyde 3-phosphate dehydrogenase (phosphorylating): gap (LH044_04210).
4. D-Glyceraldehyde 3-phosphate <=> Glycerone phosphate (R01015, EC 5.3.1.1). Catalysed by triosephosphate isomerase (TIM): tpiA (LH044_04200).
5. D-Glyceraldehyde 3-phosphate + Glycerone phosphate => D-Fructose 1,6-bisphosphate. D-Fructose 1,6-bisphosphate <=> Glycerone phosphate + D-Glyceraldehyde 3-phosphate (R01068, EC 4.1.2.13). Catalysed by fructose-bisphosphate aldolase, class I: LH044_01590.
6. D-Fructose 1,6-bisphosphate => D-Fructose 6-phosphate. D-Fructose 1,6-bisphosphate + H2O <=> D-Fructose 6-phosphate + Orthophosphate (R00762, EC 3.1.3.11). Catalysed by fructose-1,6-bisphosphatase II: glpX (LH044_06400).
7. D-Fructose 6-phosphate + D-Glyceraldehyde 3-phosphate <=> D-Erythrose 4-phosphate + D-Xylulose 5-phosphate (R01067, EC 2.2.1.1). Catalysed by transketolase: tkt (LH044_02495).
8. D-Erythrose 4-phosphate + Glycerone phosphate => Sedoheptulose 1,7-bisphosphate. Sedoheptulose 1,7-bisphosphate <=> Glycerone phosphate + D-Erythrose 4-phosphate (R01829, EC 4.1.2.13). Catalysed by fructose-bisphosphate aldolase, class I: LH044_01590.
9. From the product of step 7: D-Erythrose 4-phosphate + D-Fructose 6-phosphate => Sedoheptulose 7-phosphate + D-Glyceraldehyde 3-phosphate. Sedoheptulose 7-phosphate + D-Glyceraldehyde 3-phosphate <=> D-Erythrose 4-phosphate + D-Fructose 6-phosphate (R08575, EC 2.2.1.2). Catalysed by transaldolase: tal (LH044_02500).
10. From the product of step 8: Sedoheptulose 1,7-bisphosphate => Sedoheptulose 7-phosphate. Reaction R01845.
11. Sedoheptulose 7-phosphate + D-Glyceraldehyde 3-phosphate <=> D-Ribose 5-phosphate + D-Xylulose 5-phosphate (R01641, EC 2.2.1.1). Catalysed by transketolase: tkt.
12. D-Ribose 5-phosphate <=> D-Ribulose 5-phosphate (R01056, EC 5.3.1.6). Catalysed by ribose 5-phosphate isomerase B: rpiB (LH044_06690).
13. From the product of step 11: D-Xylulose 5-phosphate => D-Ribulose 5-phosphate. D-Ribulose 5-phosphate <=> D-Xylulose 5-phosphate (R01529, EC 5.1.3.1). Catalysed by ribulose-phosphate 3-epimerase: rpe (LH044_20320).
14. D-Ribulose 5-phosphate => D-Ribulose 1,5-bisphosphate. Reaction R01523.

## Modules complete in this genome
- CAM (Crassulacean acid metabolism), dark (M00168)
